A KEGG organism pathway
Organism: Paracoccus liaowanqingii (Prokaryotes > Bacteria > Alphaproteobacteria > Paracoccus)
The steps and any description are KEGG's general ones. This genome's genes are matched to them by orthology.
Only part of this genome's gene assignments is listed here.

Reaction sequence 1:
1. Tetrahydrofolate <=> 5,10-Methylenetetrahydrofolate. 5,10-Methylenetetrahydrofolate + Glycine + H2O <=> Tetrahydrofolate + L-Serine (R00945, EC 2.1.2.1). Catalysed by glycine hydroxymethyltransferase: E4191_07155.
2. 5,10-Methylenetetrahydrofolate <=> 5,10-Methenyltetrahydrofolate. 5,10-Methylenetetrahydrofolate + NADP+ <=> 5,10-Methenyltetrahydrofolate + NADPH (R01220, EC 1.5.1.5). Catalysed by methylenetetrahydrofolate dehydrogenase (NADP+) / methenyltetrahydrofolate cyclohydrolase: E4191_03160.
3. 5,10-Methenyltetrahydrofolate <=> 10-Formyltetrahydrofolate. 5,10-Methenyltetrahydrofolate + H2O <=> 10-Formyltetrahydrofolate + H+ (R01655, EC 3.5.4.9). Catalysed by methylenetetrahydrofolate dehydrogenase (NADP+) / methenyltetrahydrofolate cyclohydrolase: E4191_03160.
4. 10-Formyltetrahydrofolate <=> Tetrahydrofolate. Tetrahydrofolate + Formate + ATP <=> ADP + Orthophosphate + 10-Formyltetrahydrofolate (R00943, EC 6.3.4.3). Catalysed by formate--tetrahydrofolate ligase: E4191_04285.

Reaction sequence 2:
1. Choline => Betaine aldehyde. Choline + Acceptor <=> Betaine aldehyde + Reduced acceptor (R01025, EC 1.1.99.1). Catalysed by choline dehydrogenase: betA (E4191_04860).
2. Betaine aldehyde => Betaine. Betaine aldehyde + NAD+ + H2O <=> Betaine + NADH + 2 H+ (R02565, EC 1.2.1.8). Catalysed by betaine-aldehyde dehydrogenase: betB (E4191_04855). Alternatively: Betaine aldehyde + NADP+ + H2O <=> Betaine + NADPH + 2 H+ (R02566, EC 1.2.1.8). Catalysed by betaine-aldehyde dehydrogenase: betB.

Reaction sequence 3 (genes listed for only part of it):
1. L-Methionine => S-Adenosyl-L-methionine. Orthophosphate + Diphosphate + S-Adenosyl-L-methionine <=> ATP + L-Methionine + H2O (R00177, EC 2.5.1.6). Catalysed by S-adenosylmethionine synthetase: E4191_08000.
2. S-Adenosyl-L-methionine => S-Adenosyl-L-homocysteine. Reaction R04858.
3. S-Adenosyl-L-homocysteine => L-Homocysteine. S-Adenosyl-L-homocysteine + H2O <=> Adenosine + L-Homocysteine (R00192, EC 3.13.2.1). Catalysed by adenosylhomocysteinase: E4191_07995.
4. L-Serine + L-Homocysteine => L-Cystathionine. Reaction R01290.

Further reactions:
* N,N-Dimethylglycine => Sarcosine. N,N-Dimethylglycine + Tetrahydrofolate + Electron-transferring flavoprotein <=> Sarcosine + 5,10-Methylenetetrahydrofolate + Reduced electron-transferring flavoprotein (R01565, EC 1.5.8.4). Catalysed by dimethylglycine dehydrogenase: E4191_12060.
* 5-Methyltetrahydrofolate <=> Tetrahydrofolate. 5-Methyltetrahydrofolate + L-Homocysteine <=> Tetrahydrofolate + L-Methionine (R00946, EC 2.1.1.13). Catalysed by 5-methyltetrahydrofolate--homocysteine methyltransferase: metH (E4191_04865), E4191_04870, bmt (E4191_13805).
* Tetrahydrofolate <=> 5,10-Methylenetetrahydrofolate. [Protein]-S8-aminomethyldihydrolipoyllysine + Tetrahydrofolate <=> Dihydrolipoylprotein + 5,10-Methylenetetrahydrofolate + Ammonia (R04125, EC 2.1.2.10). Catalysed by glycine cleavage system T protein (aminomethyltransferase): gcvT (E4191_00760).
* 5,10-Methylenetetrahydrofolate <=> Tetrahydrofolate. 5,10-Methylenetetrahydrofolate + dUMP + NADPH + H+ <=> Tetrahydrofolate + dTMP + NADP+ (R06613, EC 2.1.1.148). Catalysed by thymidylate synthase (FAD): E4191_04380.
* 5,10-Methylenetetrahydrofolate => 5-Methyltetrahydrofolate. 5-Methyltetrahydrofolate + NAD+ <=> 5,10-Methylenetetrahydrofolate + NADH + H+ (R07168, EC 1.5.1.54). Catalysed by methylenetetrahydrofolate reductase (NADH): metF (E4191_13900).
* 5,10-Methenyltetrahydrofolate => Folinic acid. Folinic acid <=> 5,10-Methenyltetrahydrofolate + H2O (R02300, EC 2.1.2.10). Catalysed by glycine cleavage system T protein (aminomethyltransferase): gcvT.
* Folinic acid => 5,10-Methenyltetrahydrofolate. ATP + Folinic acid + H+ <=> ADP + Orthophosphate + 5,10-Methenyltetrahydrofolate (R02301, EC 6.3.3.2). Catalysed by 5-formyltetrahydrofolate cyclo-ligase: E4191_08265.
* 5,10-Methenyltetrahydrofolate => Tetrahydrofolate. 5'-Phosphoribosylglycinamide + 5,10-Methenyltetrahydrofolate + H2O <=> 5'-Phosphoribosyl-N-formylglycinamide + Tetrahydrofolate (R04326, EC 2.1.2.2). Catalysed by phosphoribosylglycinamide formyltransferase 1: E4191_04130.
* 10-Formyltetrahydrofolate => Tetrahydrofolate. 10-Formyltetrahydrofolate + H2O <=> Formate + Tetrahydrofolate (R00944, EC 3.5.1.10). Catalysed by formyltetrahydrofolate deformylase: purU (E4191_03050).
* 10-Formyltetrahydrofolate <=> Tetrahydrofolate. 10-Formyltetrahydrofolate + 5'-Phosphoribosylglycinamide <=> Tetrahydrofolate + 5'-Phosphoribosyl-N-formylglycinamide (R04325, EC 2.1.2.2). Catalysed by phosphoribosylglycinamide formyltransferase 1: E4191_04130.
* 10-Formyltetrahydrofolate <=> Tetrahydrofolate. 10-Formyltetrahydrofolate + 1-(5'-Phosphoribosyl)-5-amino-4-imidazolecarboxamide <=> Tetrahydrofolate + 1-(5'-Phosphoribosyl)-5-formamido-4-imidazolecarboxamide (R04560, EC 2.1.2.3). Catalysed by phosphoribosylaminoimidazolecarboxamide formyltransferase / IMP cyclohydrolase: purH (E4191_00305).

Other genes on the map:
* gcvP (E4191_00750): aminomethyl-transferring glycine dehydrogenase [K00281; EC 1.4.4.2]
* lpdA (E4191_08525): dihydrolipoyl dehydrogenase [K00382; EC 1.8.1.4]
* lpdA (E4191_11895): dihydrolipoyl dehydrogenase [K00382; EC 1.8.1.4]
* E4191_21750: dihydrolipoyl dehydrogenase [K00382; EC 1.8.1.4]
* gcvH (E4191_00755): glycine cleavage system H protein [K02437]

The pathway described above: One carbon pool by folate - Paracoccus liaowanqingii
KEGG pathway plia00670
Class: Metabolism > Metabolism of cofactors and vitamins

Modules complete in this genome:
* C1-unit interconversion, prokaryotes (M00140)
* Betaine biosynthesis, choline => betaine (M00555)
* Glycine cleavage system (M00621)
